Lipid metabolism > galactolipid and sulfolipid synthesis > UDP-sulfoquinovose synthase
Ostreococcus lucimarinus, MapMan bin assignment (Mercator4 X4, Ensembl Plants 39)

Identifier: 5.3.5
Parent bin: Lipid metabolism > galactolipid and sulfolipid synthesis

Genes assigned to this bin (1):
- OSTLU_46754 (predicted protein)
